A KEGG organism pathway
Organism: Pseudomyrmex gracilis (graceful twig ant) (Eukaryotes > Animals > Insects > Hymenoptera)
Projected from a reference pathway through KEGG orthologs, so not all of it need apply to this organism.

## Genes
AMPdeam (109854843): AMP deaminase 2 isoform X1 [K01490; EC 3.5.4.6]
109856722: sodium/potassium-transporting ATPase subunit alpha-like [K01539; EC 7.2.2.13]
Atpalpha (109859893): sodium/potassium-transporting ATPase subunit alpha isoform X1 [K01539; EC 7.2.2.13]
109861035: sodium/potassium-transporting ATPase subunit beta-2-like [K01540]
Eno (109859618): enolase [K01689; EC 4.2.1.11]
109862127: enolase-like [K01689; EC 4.2.1.11]
109856729: formin 2 [K02184]
DAAM (109854201): disheveled-associated activator of morphogenesis 1 isoform X1 [K04512]
109862513: cartilage oligomeric matrix protein-like [K04659]
109863913: cartilage oligomeric matrix protein-like [K04659]
109852450: actin-5, muscle-specific isoform X1 [K05692]
Arp1 (109859067): actin-5C [K05692]
Vinc (109857525): vinculin isoform X1 [K05700]
109855970: integrin beta-PS-like [K05719]
mys (109862663): integrin beta-PS isoform X1 [K05719]
dia (109853256): diaphanous 2 [K05741]
alpha-Spec (109861306): spectrin alpha, non-erythrocytic (fodrin) [K06114]
109851739: collagen alpha-5(IV) chain [K06237]
Col4a1 (109851795): collagen alpha-1(IV) chain [K06237]
109864125: mucin-12-like [K06237]
109863763: agrin [K06254]
109851707: dystroglycan 1 [K06265]
rhea (109860348): talin-1 isoform X1 [K06271]
mew (109858258): integrin alpha-PS1 isoform X1 [K06583]
109859010: integrin alpha 9 [K06585]
109857433: fibrillin 1 [K06825]
Ndg (109855851): nidogen (entactin) [K06826]
109857531: lamin B [K07611]
109853815: collagen type IX alpha [K08131]
109863641: microtubule-associated protein futsch-like isoform X1 [K09255]
109853352: cysteine and glycine-rich protein [K09377]
zip (109851692): myosin heavy chain, non-muscle isoform X1 [K10352]
cpa (109859637): F-actin-capping protein subunit alpha [K10364]
cpb (109857469): F-actin-capping protein subunit beta [K10365]
tmod (109857153): tropomodulin [K10370]
Tm1 (109856093): tropomyosin isoform X1 [K10373]
Tm2 (109863493): tropomyosin-1 [K10373]
109858388: tropomyosin 2 [K10374]
wupA (109856909): troponin I, cardiac muscle [K12044]
TpnT (109859372): troponin T, fast skeletal muscle [K12046]
Scgdelta (109852529): delta-sarcoglycan [K12563]
Scgbeta (109863903): beta-sarcoglycan [K12566]
sls (109859760): titin-like isoform X1 [K12567; EC 2.7.11.1]
109857084: fibrillin-1-like isoform X1 [K17307]
Mhc (109856373): myosin heavy chain 6/7 [K17751]
109858726: nesprin-1-like [K19326]
LBR (109864098): delta(14)-sterol reductase isoform X1 [K19532; EC 1.3.1.70]
109854403: collagen type V/XI/XXIV/XXVII, alpha [K19721]
Zasp52 (109851959): PDZ and LIM domain protein 5/6/7 [K19867]
109858681: sarcospan [K22194]
109863907: fibrillin 2/3 [K23342]
Zasp66 (109851915): PDZ and LIM domain protein 1/2/3/4 [K23353]
Frl (109863685): formic-like protein [K23957]
form3 (109859609): inverted formin-2 [K23958]
Syn1 (109858041): beta-syntrophin [K24064]
Scgalpha (109855030): epsilon-sarcoglycan [K27061]
Tmem43 (109856950): transmembrane protein 43 [K27488]

The pathway described above: Cytoskeleton in muscle cells - Pseudomyrmex gracilis (graceful twig ant)
KEGG pathway pgc04820
Class: Cellular Processes > Cell motility
